Organism: Clostridium oryzae. Proteins placed by automatic annotation (unreviewed entries).

Member: glucose-6-phosphate isomerase (EC 5.3.1.9). Genes: pgi (CLORY_07530, A0A1V4IVX5)
  alpha-D-glucose 6-phosphate = beta-D-fructose 6-phosphate [RHEA:11816]
Member: triose-phosphate isomerase (EC 5.3.1.1). Genes: tpiA (CLORY_40320, A0A1V4IC97)
  D-glyceraldehyde 3-phosphate = dihydroxyacetone phosphate [RHEA:18585]
Member: L-serine ammonia-lyase (EC 4.3.1.17). Genes: sdhB (CLORY_36870, A0A1V4IFH5)
  L-serine = pyruvate + NH4(+) [RHEA:19169]

Pathway: gluconeogenesis (carbohydrate biosynthesis) in Clostridium oryzae.
